Tryptophan metabolism in Cyanobacterium stanieri (strain ATCC 29140 / PCC 7202)
Subsystem of Path2Models BMID000000142071, a genome-scale metabolic model of Cyanobacterium stanieri (strain ATCC 29140 / PCC 7202). It holds 2 reactions and 2 genes.
The model assigns no subsystems; reactions are grouped by the KEGG pathway of their KEGG reaction, so a group may be only a fragment of its pathway. Arrows are two-way because the pipeline did not curate directions.

1. Indole-3-acetamide amidohydrolase, EC 3.5.1.4
   H2O + indole-3-acetamide ⇌ NH4(+) + indole-3-acetate  (intracellular)
   Genes: Cyast_1496

2. R02670, EC 1.11.1.21, 1.11.1.6
   2 H(+) + 2 hydrogen peroxide + 2 superoxide + Cinnavalininate ⇌ 2 3-hydroxyanthranilate + 4 dioxygen  (intracellular)
   Genes: Cyast_0957